Organism: Malus domestica
Source: MapMan bin assignment (PLAZA 5.0)

Genes assigned to this bin (6):
MD16G1006300, MD16G1130100, MD06G1131800, MD14G1148100, MD13G1008500, MD13G1129800

MapMan bin: Vesicle trafficking > post-Golgi trafficking > coat protein recruiting > ARF-GTPase activation > class I ARF-GAP protein
Identifier: 22.3.2.3.1
Parent bin: Vesicle trafficking > post-Golgi trafficking > coat protein recruiting > ARF-GTPase activation
